Organism: Galdieria sulphuraria
Source: MapMan bin assignment (Mercator4 X4, Ensembl Plants 39)

Genes assigned to this bin (1):
- Gasu_50800 (transcription initiation factor TFIIH subunit H3)

MapMan bin: RNA biosynthesis > RNA polymerase II-dependent transcription > pre-initiation complex > TFIIh basal transcription factor complex > TFB4-type subunit
Identifier: 15.3.2.6.7
Parent bin: RNA biosynthesis > RNA polymerase II-dependent transcription > pre-initiation complex > TFIIh basal transcription factor complex
